Protein biosynthesis > translation initiation > Pre-Initiation Complex (PIC) module > eIF3 mRNA-to-PIC binding complex > component eIF3e
Arabidopsis thaliana, MapMan bin assignment (MapMan store resource 532)

Identifier: 17.3.1.3.5
Parent bin: Protein biosynthesis > translation initiation > Pre-Initiation Complex (PIC) module > eIF3 mRNA-to-PIC binding complex

Genes assigned to this bin (1):
- EIF3E (eukaryotic translation initiation factor 3E)
